Chromatin organisation > DNA methylation > ROS1-mediated DNA demethylation > methylcytosine-specific DNA glycosylase (ROS1)
Zostera marina, MapMan bin assignment (PLAZA 5.0)

Identifier: 12.5.3.1
Parent bin: Chromatin organisation > DNA methylation > ROS1-mediated DNA demethylation

Genes assigned to this bin (1):
- Zosma03g21370
